Nitrate reduction (assimilation) in Kordiimonas lacus

Class: Nitrogen metabolism. Proteins placed by automatic annotation (unreviewed entries).

Other members. Genes: SAMN04488071_1697 (A0A1G6YPP4)
